Protein modification > lipidation > glycophosphatidylinositol (GPI) anchor addition > GPI transamidase complex
Cardamine hirsuta, MapMan bin assignment (PLAZA 5.0)

Identifier: 18.3.4.2
Parent bin: Protein modification > lipidation > glycophosphatidylinositol (GPI) anchor addition
Child terms with annotated genes: Protein modification > lipidation > glycophosphatidylinositol (GPI) anchor addition > GPI transamidase complex > component PIG-K (1); Protein modification > lipidation > glycophosphatidylinositol (GPI) anchor addition > GPI transamidase complex > component PIG-S (1); Protein modification > lipidation > glycophosphatidylinositol (GPI) anchor addition > GPI transamidase complex > component PIG-T (1); Protein modification > lipidation > glycophosphatidylinositol (GPI) anchor addition > GPI transamidase complex > component PIG-U (2); Protein modification > lipidation > glycophosphatidylinositol (GPI) anchor addition > GPI transamidase complex > component GAA1 (1)

Protein modification > lipidation > glycophosphatidylinositol (GPI) anchor addition > GPI transamidase complex > component PIG-K (1):
CARHR008670

Protein modification > lipidation > glycophosphatidylinositol (GPI) anchor addition > GPI transamidase complex > component PIG-S (1):
CARHR081820

Protein modification > lipidation > glycophosphatidylinositol (GPI) anchor addition > GPI transamidase complex > component PIG-T (1):
CARHR081740

Protein modification > lipidation > glycophosphatidylinositol (GPI) anchor addition > GPI transamidase complex > component PIG-U (2):
- CARHR013020
- CARHR048400

Protein modification > lipidation > glycophosphatidylinositol (GPI) anchor addition > GPI transamidase complex > component GAA1 (1):
CARHR193820
